# Hecw1
Organism: Mus musculus (translated from human by orthology)
Evidence: text mining, prediction, high-throughput screens or automatic expansion of pathway diagrams; not curated as such by hand
Identifier: Q8K4P8
Protein name: E3 ubiquitin-protein ligase HECW1

Text-mined or predicted regulation:
1. Transcription factors without a cited paper, each regulates transcription of Hecw1: Cebpa, Ctcf, Esr1, Ets1, Fos, Foxa1, Gata3, Hnf4a, Mitf, Prdm14, Stat1, Tfap2c, Tp53, Znf263 [PAZAR, DoRothEA confidence D]; Egr1 [HOCOMOCO, PAZAR, DoRothEA confidence C]; Mafg, Nfe2l1, Nfkb2, Pcgf2, Relb, Sox11 [ReMap, DoRothEA confidence D]